Organism: Trichlorobacter thiogenes. Proteins placed by automatic annotation (unreviewed entries).

Sub-pathway: 3-deoxy-D-manno-octulosonate from D-ribulose 5-phosphate
Step 2 of 3: 3-deoxy-8-phosphooctulonate synthase (EC 2.5.1.55). Genes: kdsA (SAMN02745119_03174, A0A1T4S0N0)
  D-arabinose 5-phosphate + phosphoenolpyruvate + H2O = 3-deoxy-alpha-D-manno-2-octulosonate-8-phosphate + phosphate [RHEA:14053]

Pathway: 3-deoxy-D-manno-octulosonate biosynthesis (carbohydrate biosynthesis) in Trichlorobacter thiogenes.
